Inorganic Ion Transport and Metabolism in Alkalibacterium subtropicum DSM 23664
Subsystem of EMBL GEMs Alkalibacterium subtropicum DSM 23664, a genome-scale metabolic model of Alkalibacterium subtropicum DSM 23664. It holds 38 reactions and 10 genes.
The model file names no subsystems; reactions are grouped by the subsystem or pathway that their identifiers have in BiGG, VMH, KEGG or MetaCyc, so a group may be only a fragment of its pathway.

- Calcium [cytosol] + Sodium [periplasm] ⇌ Sodium [cytosol] + Calcium [periplasm]. Calcium / sodium antiporter (1:1), encoded by WP_091531433.1.
- H+ [cytosol] + 2 Chloride [periplasm] → 2 Chloride [cytosol] + H+ [periplasm]. Chloride transport out via proton antiport (2:1) (periplasm), no gene assigned.
- 4 Cu+ + 4 H+ + O2 → 4 Cu2+ + 2 H2O in the periplasm. Cuprous Oxidase (Cu+1) (EC 1.16.3), encoded by WP_091528563.1 or WP_091528619.1.
- Cu2+ [periplasm] → Cu2+ [cytosol]. Copper transport in via permease (no H+), encoded by WP_091528017.1.
- ATP [cytosol] + Cu2+ [cytosol] + H2O [cytosol] → ADP [cytosol] + H+ [cytosol] + Phosphate [cytosol] + Cu2+ [periplasm]. Copper (Cu+2) ABC transporter (periplasm) (EC 3.6.3.4), encoded by WP_091531392.1.
- Reduced FMN + Isethionic acid + O2 → FMN + Glycolaldehyde + H+ + H2O + Sulfite in the cytosol. FMNH2-dependent monooxygenase (EC 1.14.14.5), no gene assigned.
- Butanesulfonate + Reduced FMN + O2 → Butanal + FMN + H+ + H2O + Sulfite in the cytosol. FMNH2-dependent monooxygenase (butanesulfonate) (EC 1.14.14.5), no gene assigned.
- ATP [cytosol] + H2O [cytosol] + Fe2+ [periplasm] → ADP [cytosol] + Fe2+ [cytosol] + H+ [cytosol] + Phosphate [cytosol]. Iron (II) transport via ABC system (periplasm), encoded by WP_091529972.1.
- Fe2+ [periplasm] → Fe2+ [cytosol]. Iron (+2) transport in via permease (no H+), encoded by WP_091528017.1.
- ATP [cytosol] + H2O [cytosol] + Fe-enterobactin [periplasm] → ADP [cytosol] + Fe-enterobactin [cytosol] + H+ [cytosol] + Phosphate [cytosol]. Fe-enterobactin transport via ABC system (periplasm) (EC 3.6.3.34), no gene assigned.
- Flavin adenine dinucleotide reduced + 2 Fe-enterobactin → 2 Enterochelin + Flavin adenine dinucleotide oxidized + 2 Fe2+ + 2 H+ in the cytosol. Fe-enterobactin reduction (Fe(III)-unloading), no gene assigned.
- Enterochelin [periplasm] + H+ [periplasm] → H+ [cytosol] + Enterochelin [extracellular space]. Enterochelin transport (secretion periplasm), no gene assigned.
- 4 Fe2+ + 4 H+ + O2 → 4 Fe3+ + 2 H2O in the periplasm. Ferroxidase (EC 1.16.3.1), encoded by WP_091528563.1 or WP_091528619.1.
- ATP [cytosol] + H2O [cytosol] + Fe3+ [periplasm] → ADP [cytosol] + Fe3+ [cytosol] + H+ [cytosol] + Phosphate [cytosol]. Iron (III) transport via ABC system (periplasm to cytoplasm) (EC 3.6.3.30), no gene assigned.
- H+ [periplasm] + Potassium [periplasm] → H+ [cytosol] + Potassium [cytosol]. Potassium transport in via proton symport (periplasm), encoded by WP_091530384.1.
- ATP [cytosol] + H2O [cytosol] + Magnesium [periplasm] → ADP [cytosol] + H+ [cytosol] + Magnesium [cytosol] + Phosphate [cytosol]. Magnesium (Mg+2) ABC transporter (ubtake, periplasm) (EC 3.6.3.2), encoded by WP_091529529.1 or WP_091530785.1.
- ATP [cytosol] + H2O [cytosol] + Molybdate [periplasm] → ADP [cytosol] + H+ [cytosol] + Molybdate [cytosol] + Phosphate [cytosol]. Molybdate transport via ABC system (periplasm) (EC 3.6.3.29), no gene assigned.
- Ammonium [periplasm] ⇌ Ammonium [cytosol]. Ammonia reversible transport (periplasm), spontaneous (no gene).
- Nitrite [cytosol] + Nitrate [periplasm] → Nitrate [cytosol] + Nitrite [periplasm]. Nitrate transport in via nitrite antiport (periplasm), no gene assigned.
- O2 [periplasm] ⇌ O2 [cytosol]. O2 transport via diffusion (periplasm), spontaneous (no gene).
- ATP [cytosol] + H2O [cytosol] + Salmochelin-S4-Fe-III [periplasm] → ADP [cytosol] + H+ [cytosol] + Phosphate [cytosol] + Salmochelin-S4-Fe-III [cytosol]. Salmochelin S4 Fe III transport via ABC system periplasm, no gene assigned.
- Flavin adenine dinucleotide reduced + 2 Salmochelin-S4-Fe-III → Flavin adenine dinucleotide oxidized + 2 Fe2+ + 2 H+ + 2 Salmochelin-S4 in the cytosol. Salmochelin S4 Fe III reduction Fe III unloading, no gene assigned.
- H+ [periplasm] + Salmochelin-S4 [periplasm] → H+ [cytosol] + Salmochelin-S4 [extracellular space]. Salmochelin S4 transport secretion periplasm, no gene assigned.
- ATP [cytosol] + H2O [cytosol] + Sulfate [periplasm] → ADP [cytosol] + H+ [cytosol] + Phosphate [cytosol] + Sulfate [cytosol]. Sulfate transport via ABC system (periplasm) (EC 3.6.3.25), no gene assigned.
- ATP [cytosol] + Cadmium [cytosol] + H2O [cytosol] → ADP [cytosol] + H+ [cytosol] + Phosphate [cytosol] + Cadmium [periplasm]. Cadmium (Cd+2) ABC transporter (periplasm) (EC 3.6.3.46), encoded by WP_091531392.1.
- Cadmium [periplasm] → Cadmium [cytosol]. Cadmium (+2) transport in via permease (no H+), encoded by WP_091528017.1.
- Cadmium [cytosol] + H+ [periplasm] → H+ [cytosol] + Cadmium [periplasm]. Cadmium (Cd+2) transport out via proton antiport (periplasm), encoded by WP_091529555.1.
- ATP [cytosol] + Co2+ [cytosol] + H2O [cytosol] → ADP [cytosol] + H+ [cytosol] + Phosphate [cytosol] + Co2+ [periplasm]. Cobalt (Co+2) ABC transporter (periplasm), encoded by WP_091531392.1.
- Co2+ [periplasm] → Co2+ [cytosol]. Cobalt transport in via permease (no H+), encoded by WP_091528017.1.
- Co2+ [cytosol] + H+ [periplasm] → H+ [cytosol] + Co2+ [periplasm]. Cobalt (Co+2) transport out via proton antiport (periplasm), encoded by WP_091529555.1.
- Mn2+ [cytosol] + H+ [periplasm] → H+ [cytosol] + Mn2+ [periplasm]. Manganese (Mn+2) transport out via proton antiport (periplasm), encoded by WP_091529555.1.
- Mn2+ [periplasm] → Mn2+ [cytosol]. Manganese transport in via permease (no H+), encoded by WP_091528017.1.
- ATP [cytosol] + H2O [cytosol] + Nickel [cytosol] → ADP [cytosol] + H+ [cytosol] + Phosphate [cytosol] + Nickel [periplasm]. Nickle (Ni+2) ABC transporter (periplasm) (EC 3.6.3.24), encoded by WP_091531392.1.
- Nickel [periplasm] → Nickel [cytosol]. Nickel (+2) transport in via permease (no H+), no gene assigned.
- Nickel [cytosol] + H+ [periplasm] → H+ [cytosol] + Nickel [periplasm]. Nickle (Ni+2) transport out via proton antiport (periplasm), encoded by WP_091529555.1.
- ATP [cytosol] + H2O [cytosol] + Zinc [cytosol] → ADP [cytosol] + H+ [cytosol] + Phosphate [cytosol] + Zinc [periplasm]. Zinc (Zn+2) ABC transporter, efflux (periplasm) (EC 3.6.3.5), encoded by WP_091531392.1.
- Zinc [periplasm] → Zinc [cytosol]. Zinc transport in via permease (no H+), encoded by WP_091528017.1.
- Zinc [cytosol] + H+ [periplasm] → H+ [cytosol] + Zinc [periplasm]. Zinc (Zn+2) transport out via proton antiport (periplasm), encoded by WP_091529555.1.

Genes: WP_091531433.1, WP_091531392.1, WP_091529555.1, WP_091528017.1, WP_091528563.1, WP_091528619.1, WP_091529972.1, WP_091530384.1, WP_091529529.1, WP_091530785.1